Organism: Oryza brachyantha

Inferred computationally, by protein orthology, from the curated rice pathway; names of forms and residue numbers follow that pathway's proteins.

Steps in order:

Step 1. Proline dehydrogenase
Inputs: FAD + L-Pro
Outputs: FADH2 + 1PYR-5COOH
Compartment: mitochondrial matrix
Catalyst: OB10G24950, proline dehydrogenase activity (EC 1.5.5.2)
Where:
  L-Pro = L-proline zwitterion
  1PYR-5COOH = (S)-1-pyrroline-5-carboxylate
Next: step 2

Step 2. 1-pyrroline-5-carboxylate dehydrogenase
Inputs: H2O + 1PYR-5COOH [mitochondrial matrix] + NAD+ [mitochondrial matrix]
Outputs: NADH [mitochondrial matrix] + L-Glu [mitochondrial matrix]
Catalyst: Aldehyde dehydrogenase [mitochondrial matrix], L-glutamate gamma-semialdehyde dehydrogenase (NAD+) activity (EC 1.2.1.88)
Where:
  L-Glu = L-glutamate(1-)
  Aldehyde dehydrogenase = any of OB09G18250, OB06G19550, OB02G38210, OB02G14820

Genes (5): OB02G14820, OB02G38210, OB06G19550, OB09G18250, OB10G24950

Pathway: Proline degradation
Plant Reactome R-OBR-1119337; GO: L-proline catabolic process (GO:0006562)

Parent pathway: Amino acid catabolism